MapMan bin: Secondary metabolism > terpenoids > carotenoid biosynthesis > xanthophylls > carotenoid hydroxylase activities > carotenoid hydroxylase
Species: Calamus simplicifolius
Database: MapMan bin assignment (PLAZA 5.0)
Identifier: 9.1.6.2.1.4
Parent bin: Secondary metabolism > terpenoids > carotenoid biosynthesis > xanthophylls > carotenoid hydroxylase activities

Genes assigned to this bin (1):
- CALSI_Maker00027516
